KBase model GCF_001010805.1: Citrate cycle (TCA cycle)
Organism: Spongiibacter sp. IMCC21906
11 reactions and 11 genes.
The model file names no subsystems; reactions are grouped by the subsystem or pathway that their identifiers have in BiGG, VMH, KEGG or MetaCyc, so a group may be only a fragment of its pathway.

1. (S)-malate:NAD+ oxidoreductase (rxn00248_c0), EC 1.1.1.299, 1.1.1.37
   NAD + L-Malate <-> NADH + Oxaloacetate + H+  (cytosol)
   Genes: IMCC21906_RS11535
   KEGG R00342

2. acetyl-CoA:oxaloacetate C-acetyltransferase (thioester-hydrolysing) (rxn00256_c0), EC 2.3.3.1, 2.3.3.16, 2.3.3.3
   H2O + Acetyl-CoA + Oxaloacetate -> CoA + H+ + Citrate  (cytosol)
   Genes: IMCC21906_RS10950
   KEGG R00351

3. citrate hydro-lyase (cis-aconitate-forming) (rxn00974_c0), EC 4.2.1.3, 4.2.1.4
   Citrate <-> H2O + cis-Aconitate  (cytosol)
   Genes: IMCC21906_RS11245 or IMCC21906_RS08255
   KEGG R01325

4. isocitrate hydro-lyase (cis-aconitate-forming) (rxn01388_c0), EC 4.2.1.3
   Isocitrate <-> H2O + cis-Aconitate  (cytosol)
   Genes: IMCC21906_RS11245 or IMCC21906_RS08255
   KEGG R01900

5. Succinate:CoA ligase (ADP-forming) (rxn00285_c0), EC 6.2.1.5
   ATP + CoA + Succinate <-> ADP + Phosphate + Succinyl-CoA  (cytosol)
   Genes: IMCC21906_RS10905 and IMCC21906_RS10910
   KEGG R00405

6. succinyl-CoA:enzyme N6-(dihydrolipoyl)lysine S-succinyltransferase (rxn01872_c0), EC 2.3.1.61
   Succinyl-CoA + Dihydrolipoamide <-> CoA + S-Succinyldihydrolipoamide  (cytosol)
   Genes: IMCC21906_RS10920
   KEGG R02570

7. 3-Carboxy-1-hydroxypropyl-ThPP:lipoamde (rxn02376_c0), EC 1.2.4.2
   Lipoamide + 3-Carboxy-1-hydroxypropyl-ThPP <-> TPP + S-Succinyldihydrolipoamide  (cytosol)
   Genes: IMCC21906_RS10925
   KEGG R03316

8. 2-Oxoglutarate:Thiamin diphosphate 2-oxidoreductase(decarboxylating (rxn00441_c0), EC 1.2.4.2
   2-Oxoglutarate + TPP + H+ -> CO2 + 3-Carboxy-1-hydroxypropyl-ThPP  (cytosol)
   Genes: IMCC21906_RS10925
   KEGG R00621

9. (S)-malate hydro-lyase (fumarate-forming) (rxn00799_c0), EC 4.2.1.2
   L-Malate <-> H2O + Fumarate  (cytosol)
   Genes: IMCC21906_RS06280 or IMCC21906_RS11605
   KEGG R01082

10. Isocitrate:NADP+ oxidoreductase (decarboxylating) (rxn01387_c0), EC 1.1.1.42
   NADP + Isocitrate <-> NADPH + H+ + Oxalosuccinate  (cytosol)
   Genes: IMCC21906_RS09850
   KEGG R01899

11. oxalosuccinate carboxy-lyase (2-oxoglutarate-forming) (rxn00199_c0), EC 1.1.1.42, 4.1.1.-
   H+ + Oxalosuccinate -> CO2 + 2-Oxoglutarate  (cytosol)
   Genes: IMCC21906_RS09850
   KEGG R00268

Genes: IMCC21906_RS09850, IMCC21906_RS10925, IMCC21906_RS10920, IMCC21906_RS11535, IMCC21906_RS10905, IMCC21906_RS10910, IMCC21906_RS06280, IMCC21906_RS11605, IMCC21906_RS11245, IMCC21906_RS08255, IMCC21906_RS10950